Polyketide sugar unit biosynthesis - Pelolinea submarina
KEGG pathway psub00523
Organism: Pelolinea submarina (Prokaryotes > Bacteria > Chloroflexota > Pelolinea)
Derived from the reference map by orthology, which does not show that the pathway is active here.
Class: Metabolism > Metabolism of terpenoids and polyketides

[dTDP-L-Rha biosynthesis, Glc-1P => dTDP-L-Rha (module M00793, partly present)]
Step 1: D-Glucose 1-phosphate => dTDP-glucose. dTTP + D-Glucose 1-phosphate <=> Diphosphate + dTDP-glucose (R02328, EC 2.7.7.24). Catalysed by glucose-1-phosphate thymidylyltransferase: Pelsub_P0248, Pelsub_P1500.
Step 2: dTDP-glucose => dTDP-4-oxo-6-deoxy-D-glucose. dTDP-glucose <=> dTDP-4-oxo-6-deoxy-D-glucose + H2O (R06513, EC 4.2.1.46). Catalysed by dTDP-glucose 4,6-dehydratase: Pelsub_P1501, Pelsub_P1731.
Step 3: dTDP-4-oxo-6-deoxy-D-glucose => dTDP-4-dehydro-beta-L-rhamnose. Reaction R06514. No gene is listed for this step.
Step 4: dTDP-4-dehydro-beta-L-rhamnose => dTDP-L-rhamnose. dTDP-L-rhamnose + NADP+ <=> dTDP-4-dehydro-beta-L-rhamnose + NADPH + H+ (R02777, EC 1.1.1.133). Catalysed by dTDP-4-dehydrorhamnose reductase: Pelsub_P0240, Pelsub_P2667.
